L-tyrosine degradation I

Organism: Trifolium pratense
Source: RedcloverCyc enzyme list, placed on PMN pathways by enzyme name (computationally predicted pathway/genome database)

Identifier: TYRFUMCAT-PWY
Synonyms: tyrosine fumarate catabolism
Pathway class: L-tyrosine Degradation
Evidence in the reference record: computational

Summary (from the reference record of this pathway):
This pathway of L-tyrosine degradation has been characterized in mammals, some bacteria, and the fungi Aspergillus nidulans and Aspergillus fumigatus [PMID 9734339, 7568087, 15262943, 19028908] and reviewed in [PMID 15581571] and [PMID 11567547]. L-Phenylalanine degradation shares this pathway after its initial hydroxylation to L-tyrosine (see MetaCyc pathway L-phenylalanine degradation I (aerobic)). Aspergillus nidulans also degrades phenylacetate via 2-hydroxyphenylacetate to homogentisate using this pathway [PMID 7673153]. The pathway ends in intermediates of central metabolism, as indicated by the pathway links. Deficiencies of enzymes in this pathway have been associated with several human genetic disorders (as indicated in the comments for the individual enzymes in this pathway). Homogentisate is a central intermediate. In addition to being further catabolized, it can also be a biosynthetic precursor for melanins (in [PMID 8071207]), and is used by higher plants in the biosynthesis of plastoquinone and tocopherols (in [PMID 15157070] and reviewed in [PMID 15581571]) (see MetaCyc pathways plastoquinol-9 biosynthesis I and vitamin E biosynthesis (tocopherols)).

This pathway does not occur in Escherichia coli and Salmonella, which cannot utilize L-tyrosine as a carbon and energy source (McFall, E. and Newman E. G. in [Neidhardt87]). The pathway is also lacking in the yeast Saccharomyces cerevisiae which uses a limited number of carbon sources for growth, but can use most amino acids as sole nitrogen source (in [PMID 15933030]) (see MetaCyc pathways L-phenylalanine degradation II (anaerobic) and L-phenylalanine degradation III).

A variation of this pathway has been reported in some Gram positive bacteria that can degrade L-tyrosine via 2,5-dihydroxyphenylacetate (homoprotocatechuate), rather than homogentisate, to pyruvate and succinate [PMID 931949, 20216]. Another variation has been shown in the gram positive bacterium Nocardia sp. 239 which can degrade L-tyrosine to homogentisate via p-hydroxyphenylpyruvate, p-hydroxyphenylacetaldehyde, and p-hydroxyphenylacetate. D- and L-phenylalanine were similarly degraded by this organism via the corresponding non-hydroxylated compounds [deBoer88a]. There is also evidence that the yeast Yarrowia lipolytica can degrade tyrosine to homogentisate through these intermediates [PMID 11472920]. Among the archaea, however, there is little information regarding aromatic amino acid degradation, even in the well studied hyperthermophile Pyrococcus furiosus (in [PMID 15803651]), although a preliminary pathway has been proposed [PMID 8206994].

Reaction steps:
1. L-tyrosine + 2-oxoglutarate <=> 3-(4-hydroxyphenyl)pyruvate + L-glutamate (EC 2.6.1.1, 2.6.1.57, 2.6.1.5, 2.6.1.27; TYROSINE-AMINOTRANSFERASE-RXN)
   enzyme: tyrosine aminotransferase, encoded by TP57577_TGAC_V2_GENE27160, TP57577_TGAC_V2_GENE17780, TP57577_TGAC_V2_GENE27507, TP57577_TGAC_V2_GENE24672, TP57577_TGAC_V2_GENE25308, TP57577_TGAC_V2_GENE38787, TP57577_TGAC_V2_GENE28173, TP57577_TGAC_V2_GENE6384
2. 3-(4-hydroxyphenyl)pyruvate + dioxygen => CO2 + homogentisate (EC 1.13.11.27; 4-HYDROXYPHENYLPYRUVATE-DIOXYGENASE-RXN)
   enzyme: 4-hydroxyphenylpyruvate dioxygenase, encoded by TP57577_TGAC_V2_GENE10161, TP57577_TGAC_V2_GENE10168, TP57577_TGAC_V2_GENE25540
3. dioxygen + homogentisate => H+ + 4-maleyl-acetoacetate (EC 1.13.11.5; HOMOGENTISATE-12-DIOXYGENASE-RXN)
   enzyme: homogentisate oxygenase, encoded by TP57577_TGAC_V2_GENE22540
4. 4-maleyl-acetoacetate => 4-fumaryl-acetoacetate (EC 5.2.1.2; MALEYLACETOACETATE-ISOMERASE-RXN)
   no enzyme is linked to this step in the database
5. 4-fumaryl-acetoacetate + H2O => fumarate + acetoacetate + H+ (EC 3.7.1.2; FUMARYLACETOACETASE-RXN)
   enzyme: fumarylacetoacetate hydrolase, encoded by TP57577_TGAC_V2_GENE13057

Genes (13): TP57577_TGAC_V2_GENE27160, TP57577_TGAC_V2_GENE17780, TP57577_TGAC_V2_GENE27507, TP57577_TGAC_V2_GENE24672, TP57577_TGAC_V2_GENE25308, TP57577_TGAC_V2_GENE38787, TP57577_TGAC_V2_GENE28173, TP57577_TGAC_V2_GENE6384, TP57577_TGAC_V2_GENE10161, TP57577_TGAC_V2_GENE10168, TP57577_TGAC_V2_GENE25540, TP57577_TGAC_V2_GENE22540, TP57577_TGAC_V2_GENE13057
